RNA biosynthesis > DNA-dependent RNA polymerase (Pol) complexes > Pol III catalytic components
Asparagus officinalis, MapMan bin assignment (PLAZA 5.0)

Identifier: 15.1.3
Parent bin: RNA biosynthesis > DNA-dependent RNA polymerase (Pol) complexes
Child terms with annotated genes: RNA biosynthesis > DNA-dependent RNA polymerase (Pol) complexes > Pol III catalytic components > subunit 1 (1); RNA biosynthesis > DNA-dependent RNA polymerase (Pol) complexes > Pol III catalytic components > subunit 2 (1)

RNA biosynthesis > DNA-dependent RNA polymerase (Pol) complexes > Pol III catalytic components > subunit 1 (1):
- evm.TU.AsparagusV1_08.2587.V1.1

RNA biosynthesis > DNA-dependent RNA polymerase (Pol) complexes > Pol III catalytic components > subunit 2 (1):
evm.TU.AsparagusV1_01.2952.V1.1
